Organism: Pipistrellus kuhlii. Proteins placed by automatic annotation (unreviewed entries).

Member: biliverdin reductase (EC 1.3.1.24). Genes: mPipKuh1_001479 (A0A7J7WK79)
  (4Z,15Z)-bilirubin IXalpha + NADP(+) = biliverdin IXalpha + NADPH + H(+) [RHEA:15793]
  (4Z,15Z)-bilirubin IXalpha + NAD(+) = biliverdin IXalpha + NADH + H(+) [RHEA:15797]

Pathway: protoheme degradation (porphyrin-containing compound metabolism) in Pipistrellus kuhlii.
